D-gluconate degradation in Ananas comosus

Class: Carbohydrate acid metabolism. Proteins placed by automatic annotation (unreviewed entries).

Member: gluconokinase (EC 2.7.1.12). Genes: LOC109727336 (A0A6P5H5M0)
  D-gluconate + ATP = 6-phospho-D-gluconate + ADP + H(+) [RHEA:19433]
